Predicted complex C12orf75-CCNY-EFR3A-RAET1L and others
Organism: Homo sapiens
Complex Portal accession: CPX-17077

Components:
EFR3A (Protein EFR3 homolog A, UniProt Q14156)
RAET1L (UL16-binding protein 6, UniProt Q5VY80)
ZDHHC23 (Palmitoyltransferase ZDHHC23, UniProt Q8IYP9)
CCNY (Cyclin-Y, UniProt Q8ND76)
C12orf75 (Overexpressed in colon carcinoma 1 protein, UniProt Q8TAD7)

hu.MAP: huMAP3_05546.1
Evidence: machine learning method evidence used in automatic assertion (ECO:0008004)